Carbohydrate-active enzymes of one genome, by CAZy family (locus or protein name [GenBank protein]).
Glycoside Hydrolases (GH) in 263 proteins; GlycosylTransferases (GT) in 93 proteins; Polysaccharide Lyases (PL) in 22 proteins; Carbohydrate Esterases (CE) in 26 proteins; Carbohydrate-Binding Modules (CBM) in 40 proteins

GH2 (27): KQP61_22700 [UYU56927.1]; KQP61_10780 [UYU59044.1]; KQP61_04540 [UYU57891.1]; KQP61_21130 [UYU56631.1]; KQP61_22945 [UYU56975.1]; KQP61_21145 [UYU56634.1]; KQP61_07735 [UYU59329.1]; KQP61_10740 [UYU59036.1]; KQP61_02375 [UYU57487.1]; KQP61_23235 [UYU57027.1]; KQP61_00820 [UYU57194.1]; KQP61_19745 [UYU56373.1]; KQP61_19695 [UYU56363.1]; KQP61_10725 [UYU59034.1]; KQP61_22220 [UYU56834.1]; KQP61_22730 [UYU56933.1]; KQP61_19740 [UYU56372.1]; KQP61_13175 [UYU55156.1]; KQP61_18105 [UYU56076.1]; KQP61_07710 [UYU58477.1]; KQP61_09145 [UYU58746.1]; KQP61_10445 [UYU58981.1]; KQP61_10790 [UYU59046.1]; KQP61_18905 [UYU56219.1]; KQP61_17200 [UYU59392.1]; KQP61_18125 [UYU56080.1]; KQP61_22740 [UYU56935.1]
GH2+CBM32 (2): KQP61_22345 [UYU56859.1]; KQP61_00940 [UYU57216.1]
GH3 (12): KQP61_10685 (BglX) [UYU59026.1]; KQP61_10730 [UYU59355.1]; KQP61_17845 (BglX) [UYU56029.1]; KQP61_13805 [UYU55273.1]; KQP61_03680 [UYU57734.1]; KQP61_13145 [UYU55151.1]; KQP61_10705 [UYU59030.1]; KQP61_00980 [UYU57224.1]; KQP61_04065 [UYU57803.1]; KQP61_10710 [UYU59031.1]; KQP61_13865 [UYU55284.1]; KQP61_17060 [UYU55890.1]
GH13 (4): KQP61_09950 [UYU58890.1]; KQP61_11300 (PulA) [UYU59142.1]; KQP61_09960 [UYU58892.1]; KQP61_22005 [UYU56794.1]
GH13+CBM58+GH13 (1): KQP61_22035 [UYU56800.1]
GH15 (1): KQP61_06150 [UYU58198.1]
GH16 (3): KQP61_01230 [UYU57269.1]; KQP61_06795 [UYU58315.1]; KQP61_19615 [UYU56348.1]
GH16+GH43 (1): KQP61_22105 [UYU56812.1]
GH18 (11): KQP61_15815 [UYU55653.1]; KQP61_20005 [UYU56419.1]; KQP61_19955 [UYU56410.1]; KQP61_12945 [UYU55112.1]; KQP61_17085 [UYU55895.1]; KQP61_01380 [UYU57298.1]; KQP61_02405 [UYU57493.1]; KQP61_19985 [UYU56415.1]; KQP61_08020 [UYU58533.1]; KQP61_14020 [UYU55314.1]; KQP61_12950 [UYU55113.1]
GH20 (13): KQP61_02380 [UYU57488.1]; KQP61_15875 [UYU55662.1]; KQP61_16140 [UYU55713.1]; KQP61_17215 [UYU59393.1]; KQP61_21140 [UYU56633.1]; KQP61_00930 (fragment) [UYU57214.1]; KQP61_16990 [UYU55876.1]; KQP61_20020 [UYU56422.1]; KQP61_14615 [UYU55426.1]; KQP61_21135 [UYU56632.1]; KQP61_21155 [UYU56636.1]; KQP61_17685 [UYU55999.1]; KQP61_12645 [UYU55057.1]
GH23 (2): KQP61_04810 [UYU57941.1]; KQP61_16610 [UYU59387.1]
GH23+CBM50 (1): KQP61_13960 [UYU55302.1]
GH24 (1): KQP61_21515 [UYU56700.1]
GH25 (1): KQP61_16195 [UYU55724.1]
GH27 (1): KQP61_04700 [UYU57920.1]
GH27+CBM35 (2): KQP61_06890 [UYU58330.1]; KQP61_22745 [UYU56936.1]
GH28 (11): KQP61_22975 [UYU56981.1]; KQP61_22600 [UYU56907.1]; KQP61_19860 [UYU56393.1]; KQP61_22765 (fragment) [UYU56940.1]; KQP61_16890 [UYU55859.1]; KQP61_22690 [UYU56925.1]; KQP61_22760 (fragment) [UYU56939.1]; KQP61_22680 [UYU56923.1]; KQP61_22770 (fragment) [UYU56941.1]; KQP61_22715 [UYU56930.1]; KQP61_22725 [UYU56932.1]
GH29 (7): KQP61_17065 [UYU55891.1]; KQP61_14185 [UYU59376.1]; KQP61_08450 [UYU59334.1]; KQP61_17790 [UYU56018.1]; KQP61_05555 [UYU58082.1]; KQP61_02370 [UYU59282.1]; KQP61_21320 [UYU56663.1]
GH30 (3): KQP61_10440 [UYU58980.1]; KQP61_13870 [UYU55285.1]; KQP61_01325 [UYU57287.1]
GH31 (5): KQP61_04610 [UYU59303.1]; KQP61_13150 [UYU55152.1]; KQP61_04615 [UYU57903.1]; KQP61_05335 [UYU58041.1]; KQP61_03995 [UYU59296.1]
GH31+CBM32 (1): KQP61_13765 [UYU55265.1]
GH32 (3): KQP61_10815 [UYU59050.1]; KQP61_10795 [UYU59047.1]; KQP61_04625 [UYU57905.1]
GH35 (1): KQP61_22655 [UYU56918.1]
GH35+CBM32 (2): KQP61_00080 [UYU57062.1]; KQP61_16280 [UYU55741.1]
GH36 (4): KQP61_21325 [UYU56664.1]; KQP61_13845 [UYU55280.1]; KQP61_04015 [UYU57794.1]; KQP61_13855 [UYU55282.1]
GH38 (2): KQP61_22335 [UYU56857.1]; KQP61_21400 [UYU56679.1]
GH42 (1): KQP61_22710 [UYU56929.1]
GH43 (16): KQP61_04080 [UYU59298.1]; KQP61_18220 [UYU56095.1]; KQP61_00085 [UYU57063.1]; KQP61_05255 [UYU58026.1]; KQP61_18085 (fragment) [UYU59405.1]; KQP61_10680 [UYU59025.1]; KQP61_07740 [UYU58482.1]; KQP61_07690 [UYU59327.1]; KQP61_19875 [UYU56396.1]; KQP61_22100 [UYU56811.1]; KQP61_18095 [UYU56074.1]; KQP61_07665 [UYU58470.1]; KQP61_05210 [UYU58017.1]; KQP61_22145 [UYU56820.1]; KQP61_03970 [UYU57786.1]; KQP61_05220 [UYU58019.1]
GH43+CBM91 (4): KQP61_16805 [UYU55843.1]; KQP61_22965 [UYU56979.1]; KQP61_22450 [UYU56880.1]; KQP61_22755 [UYU56938.1]
GH43+GH43+CBMnc (1): KQP61_22705 [UYU56928.1]
GH51 (3): KQP61_00090 [UYU57064.1]; KQP61_05215 [UYU58018.1]; KQP61_05300 [UYU58035.1]
GH53 (1): KQP61_09150 [UYU59340.1]
GH57 (1): KQP61_05990 [UYU58166.1]
GH66 (1): KQP61_04605 [UYU57902.1]
GH73+CBM50 (1): KQP61_04270 [UYU57840.1]
GH76 (6): KQP61_10625 [UYU59015.1]; KQP61_07695 [UYU58475.1]; KQP61_13140 [UYU55150.1]; KQP61_18080 [UYU56073.1]; KQP61_21340 [UYU56667.1]; KQP61_21385 [UYU56676.1]
GH78 (8): KQP61_06685 [UYU58294.1]; KQP61_21795 [UYU56754.1]; KQP61_06680 [UYU58293.1]; KQP61_22355 [UYU56861.1]; KQP61_00105 [UYU57066.1]; KQP61_19780 [UYU56380.1]; KQP61_22735 [UYU56934.1]; KQP61_19865 [UYU56394.1]
GH78+GH33 (1): KQP61_19835 [UYU56388.1]
GH84 (1): KQP61_15870 [UYU55661.1]
GH88 (3): KQP61_16800 [UYU55842.1]; KQP61_18855 [UYU56209.1]; KQP61_09055 [UYU58729.1]
GH89 (3): KQP61_17720 [UYU56006.1]; KQP61_07625 [UYU58465.1]; KQP61_16035 [UYU55693.1]
GH92 (20): KQP61_22435 [UYU56877.1]; KQP61_18065 [UYU56071.1]; KQP61_21405 [UYU56680.1]; KQP61_22340 [UYU56858.1]; KQP61_14005 [UYU55311.1]; KQP61_10655 [UYU59020.1]; KQP61_14150 [UYU55339.1]; KQP61_22440 [UYU56878.1]; KQP61_18050 [UYU56069.1]; KQP61_19925 [UYU56404.1]; KQP61_21410 [UYU56681.1]; KQP61_14000 [UYU55310.1]; KQP61_10785 [UYU59045.1]; KQP61_13985 [UYU55307.1]; KQP61_21375 [UYU56674.1]; KQP61_06635 [UYU58285.1]; KQP61_14155 [UYU55340.1]; KQP61_08415 [UYU58609.1]; KQP61_13860 [UYU55283.1]; KQP61_14140 [UYU55337.1]
GH95 (7): KQP61_13835 [UYU55279.1]; KQP61_17210 [UYU55916.1]; KQP61_19820 [UYU59425.1]; KQP61_10735 [UYU59035.1]; KQP61_22575 [UYU59437.1]; KQP61_09090 [UYU59339.1]; KQP61_09060 [UYU58730.1]
GH97 (7): KQP61_10690 [UYU59027.1]; KQP61_22010 [UYU56795.1]; KQP61_22160 [UYU56823.1]; KQP61_19575 [UYU56341.1]; KQP61_13795 [UYU55271.1]; KQP61_16870 [UYU55855.1]; KQP61_08810 [UYU58681.1]
GH105 (9): KQP61_22920 [UYU59438.1]; KQP61_07705 [UYU58476.1]; KQP61_07700 [UYU59328.1]; KQP61_07725 [UYU58480.1]; KQP61_19825 [UYU56386.1]; KQP61_22910 [UYU56969.1]; KQP61_07635 [UYU59324.1]; KQP61_22090 [UYU56810.1]; KQP61_22520 [UYU56892.1]
GH106 (2): KQP61_22675 [UYU56922.1]; KQP61_19710 [UYU56366.1]
GH109 (2): KQP61_23290 [UYU57038.1]; KQP61_23245 [UYU57029.1]
GH110 (1): KQP61_23285 [UYU57037.1]
GH115 (4): KQP61_07620 [UYU58464.1]; KQP61_18100 [UYU56075.1]; KQP61_04535 [UYU57890.1]; KQP61_00660 [UYU57169.1]
GH123 (2): KQP61_19285 [UYU56288.1]; KQP61_16995 [UYU55877.1]
GH125 (2): KQP61_18060 [UYU59403.1]; KQP61_21390 [UYU56677.1]
GH127 (3): KQP61_18130 [UYU56081.1]; KQP61_19790 [UYU56381.1]; KQP61_22150 [UYU56821.1]
GH130 (5): KQP61_07720 [UYU58479.1]; KQP61_21395 [UYU56678.1]; KQP61_22445 [UYU56879.1]; KQP61_19930 [UYU56405.1]; KQP61_01330 [UYU57288.1]
GH133 (1): KQP61_05980 [UYU58164.1]
GH137+GH2+CBM57+CBM97 (1): KQP61_19765 [UYU56377.1]
GH138 (1): KQP61_19770 [UYU56378.1]
GH139 (1): KQP61_19700 [UYU56364.1]
GH140 (1): KQP61_19830 [UYU56387.1]
GH141 (2): KQP61_19785 [UYU59423.1]; KQP61_05340 [UYU58042.1]
GH143+GH142 (1): KQP61_19870 [UYU56395.1]
GH144 (1): KQP61_17850 [UYU56030.1]
GH146 (1): KQP61_05295 [UYU58034.1]
GH147 (1): KQP61_09170 [UYU58750.1]
GH154 (2): KQP61_03955 [UYU57783.1]; KQP61_22135 [UYU56818.1]
GH163 (1): KQP61_19940 [UYU56407.1]
GH171 (1): KQP61_03820 [UYU57759.1]
GH182 (1): KQP61_07730 [UYU58481.1]
GH195+GH43 (1): KQP61_10700 [UYU59029.1]
GHnc (1): KQP61_10760 [UYU59040.1]
GT1 (2): KQP61_03550 (fragment) [UYU57709.1]; KQP61_16425 [UYU55770.1]
GT2 (32): KQP61_21080 [UYU56622.1]; KQP61_00640 [UYU57165.1]; KQP61_18710 [UYU56184.1]; KQP61_07335 [UYU58414.1]; KQP61_17450 (fragment) [UYU55958.1]; KQP61_18675 [UYU56178.1]; KQP61_18715 [UYU56185.1]; KQP61_17435 [UYU55955.1]; KQP61_03755 [UYU59293.1]; KQP61_11040 [UYU59094.1]; KQP61_00575 [UYU57152.1]; KQP61_20350 [UYU56485.1]; KQP61_17460 [UYU55960.1]; KQP61_16340 [UYU55753.1]; KQP61_18745 [UYU56190.1]; KQP61_17560 [UYU55977.1]; KQP61_17455 [UYU55959.1]; KQP61_20435 [UYU56502.1]; KQP61_05890 [UYU58147.1]; KQP61_08745 [UYU58669.1]; KQP61_18720 [UYU56186.1]; KQP61_18630 [UYU56170.1]; KQP61_02810 [UYU57567.1]; KQP61_20395 [UYU56494.1]; KQP61_18740 [UYU56189.1]; KQP61_20355 [UYU56486.1]; KQP61_11050 [UYU59096.1]; KQP61_07365 [UYU58419.1]; KQP61_07320 [UYU58411.1]; KQP61_20425 [UYU56500.1]; KQP61_22055 [UYU56804.1]; KQP61_08290 [UYU58585.1]
GT3 (1): KQP61_13005 [UYU55124.1]
GT4 (34): KQP61_11035 [UYU59093.1]; KQP61_05885 [UYU58146.1]; KQP61_03770 [UYU57749.1]; KQP61_17415 [UYU55951.1]; KQP61_02785 [UYU57562.1]; KQP61_18725 [UYU56187.1]; KQP61_01090 [UYU57243.1]; KQP61_02795 [UYU57564.1]; KQP61_18730 [UYU59415.1]; KQP61_01075 [UYU57240.1]; KQP61_02815 [UYU57568.1]; KQP61_00635 [UYU57164.1]; KQP61_01080 [UYU57241.1]; KQP61_01045 (fragment) [UYU57235.1]; KQP61_20415 [UYU56498.1]; KQP61_02790 [UYU57563.1]; KQP61_07295 [UYU58406.1]; KQP61_11045 [UYU59095.1]; KQP61_05895 [UYU58148.1]; KQP61_07330 [UYU58413.1]; KQP61_05985 [UYU58165.1]; KQP61_07545 [UYU58451.1]; KQP61_20420 [UYU56499.1]; KQP61_21085 [UYU56623.1]; KQP61_17425 [UYU55953.1]; KQP61_11030 [UYU59092.1]; KQP61_16385 (fragment) [UYU55762.1]; KQP61_01085 [UYU57242.1]; KQP61_01110 [UYU57247.1]; KQP61_00570 [UYU57151.1]; KQP61_01040 (fragment) [UYU57234.1]; KQP61_07555 [UYU58453.1]; KQP61_21060 (fragment) [UYU56618.1]; KQP61_18735 [UYU56188.1]
GT5 (1): KQP61_06000 (fragment) [UYU58168.1]
GT8 (1): KQP61_00560 [UYU57149.1]
GT14 (1): KQP61_18685 [UYU56179.1]
GT19 (1): KQP61_13935 (LpxB) [UYU55297.1]
GT20 (1): KQP61_06155 [UYU58199.1]
GT28 (1): KQP61_18310 (MurG) [UYU59410.1]
GT30 (1): KQP61_19265 [UYU56285.1]
GT35 (1): KQP61_13000 [UYU55123.1]
GT51 (4): KQP61_09865 [UYU58875.1]; KQP61_16720 (PbpC) [UYU55828.1]; KQP61_06595 [UYU59318.1]; KQP61_20495 (MtgA) [UYU56513.1]
GT101 (1): KQP61_20410 [UYU56497.1]
GT119 (2): KQP61_18305 [UYU56110.1]; KQP61_21230 (RodA) [UYU56645.1]
GT121 (1): KQP61_17990 [UYU56057.1]
GT129 (2): KQP61_17430 [UYU55954.1]; KQP61_07325 (fragment) [UYU58412.1]
GTnc (6): KQP61_17420 [UYU55952.1]; KQP61_02105 [UYU57437.1]; KQP61_20390 [UYU56493.1]; KQP61_18760 [UYU56193.1]; KQP61_00565 [UYU57150.1]; KQP61_00585 [UYU57154.1]
PL1 (5): KQP61_22560 [UYU56900.1]; KQP61_19685 [UYU56361.1]; KQP61_19885 [UYU56398.1]; KQP61_22555 [UYU56899.1]; KQP61_22580 [UYU56903.1]
PL8 (3): KQP61_09065 [UYU58731.1]; KQP61_01200 [UYU57264.1]; KQP61_18845 [UYU59417.1]
PL9 (2): KQP61_22955 (fragment) [UYU56977.1]; KQP61_22890 [UYU56965.1]
PL10 (1): KQP61_08130 (PelA) [UYU58553.1]
PL11 (1): KQP61_22915 [UYU56970.1]
PL12 (2): KQP61_09085 [UYU58735.1]; KQP61_09050 [UYU58728.1]
PL13 (1): KQP61_09185 [UYU58753.1]
PL15 (1): KQP61_09030 [UYU58724.1]
PL17 (1): KQP61_04520 [UYU57887.1]
PL26 (1): KQP61_22900 [UYU56967.1]
PL29 (1): KQP61_01180 [UYU57260.1]
PL33 (1): KQP61_01545 [UYU57328.1]
PL40 (1): KQP61_16905 [UYU55861.1]
PL42 (1): KQP61_22095 [UYU59436.1]
CE4 (1): KQP61_13385 [UYU55195.1]
CE7 (1): KQP61_06690 [UYU58295.1]
CE8 (1): KQP61_22525 [UYU56893.1]
CE9 (3): KQP61_09540 (NagA) [UYU58812.1]; KQP61_17730 (NagA) [UYU56008.1]; KQP61_09545 (NagA) [UYU58813.1]
CE11 (1): KQP61_23060 [UYU56998.1]
CE12 (2): KQP61_22940 [UYU56974.1]; KQP61_22695 [UYU56926.1]
CE12+CE12 (1): KQP61_22905 [UYU56968.1]
CE12+CE8 (1): KQP61_22530 [UYU56894.1]
CE12+CEnc (1): KQP61_22935 [UYU56973.1]
CE19 (1): KQP61_19855 [UYU56392.1]
CE20 (10): KQP61_10720 [UYU59033.1]; KQP61_13755 [UYU55263.1]; KQP61_13850 [UYU55281.1]; KQP61_01845 [UYU57386.1]; KQP61_17690 [UYU56000.1]; KQP61_01815 [UYU57381.1]; KQP61_22430 [UYU56876.1]; KQP61_19705 [UYU56365.1]; KQP61_04525 [UYU57888.1]; KQP61_21150 [UYU56635.1]
CEnc (1): KQP61_17630 [UYU55990.1]
CBM6 (1): KQP61_13830 [UYU55278.1]
CBM13+GH2 (1): KQP61_08455 [UYU58616.1]
CBM20+CBM20+GH77 (1): KQP61_03780 [UYU57751.1]
CBM32 (6): KQP61_04040 [UYU57799.1]; KQP61_13895 [UYU55290.1]; KQP61_21785 [UYU56752.1]; KQP61_08440 [UYU58614.1]; KQP61_04555 [UYU57893.1]; KQP61_04035 [UYU57798.1]
CBM50 (2): KQP61_14330 [UYU55372.1]; KQP61_11970 [UYU54931.1]
CBM50+CBM50+CBM50 (1): KQP61_12305 [UYU54991.1]
CBM62 (1): KQP61_09450 [UYU58800.1]
CBM93+GH33 (1): KQP61_21160 [UYU56637.1]
CBMnc (9): KQP61_23250 [UYU57030.1]; KQP61_05940 [UYU58156.1]; KQP61_05860 [UYU58141.1]; KQP61_23255 [UYU57031.1]; KQP61_09425 [UYU58795.1]; KQP61_05850 [UYU58139.1]; KQP61_08025 [UYU58534.1]; KQP61_10745 [UYU59037.1]; KQP61_18005 [UYU56060.1]

This is Bacteroides faecis WAL8736.